Minicystis-rosea (paromita98/RECONSTRUCTION-OF-GENOME-SCALE-METABOLIC-MODEL): butanol and isobutanol biosynthesis (engineered)
Organism: Minicystis rosea
27 reactions and 6 genes.

reaction | equation | compartment | EC | gene rule | PMID
rxn00269_c0: glycine:oxygen oxidoreductase (deaminating) | H2O + O2 + Glycine => H2O2 + NH3 + Glyoxalate | cytosol | 1.4.3.19 | - | -
rxn00543_c0: Ethanol:NAD+ oxidoreductase | NAD + Ethanol <=> H+ + NADH + Acetaldehyde | cytosol | 1.1.1.1 | NZ_CP016211_1_3667514_3666414 | -
rxn00735_c0: (2R,3S)-3-methylmalate:NAD+ oxidoreductase | NAD + D-erythro-3-Methylmalate => CO2 + NADH + 2-Oxobutyrate | cytosol | 1.1.1.85 | NZ_CP016211_1_10545738_10544680 | -
rxn00763_c0: Glycerol:NAD+ oxidoreductase | NAD + Glycerol <=> H+ + NADH + D-Glyceraldehyde | cytosol | 1.1.1.21, 1.1.1.139 | NZ_CP016211_1_14617709_14618524 or NZ_CP016211_1_3667514_3666414 | -
rxn01530_c0: Retinol:NAD+ oxidoreductase | NAD + Retinol <=> H+ + NADH + Retinal | cytosol | 1.1.1.1 | NZ_CP016211_1_3667514_3666414 | -
rxn01710_c0: Propane-1,3-diol:NAD+ 1-oxidoreductase | H+ + NADH + Propanal <=> NAD + Optal | cytosol | 1.1.1.1 | NZ_CP016211_1_3667514_3666414 | -
rxn01902_c0: Phenylethylalcohol:NAD+ oxidoreductase | NAD + 2-phenylethanol <=> H+ + NADH + alpha-Tolualdehyde | cytosol | 1.1.1.90 | NZ_CP016211_1_3667514_3666414 | -
rxn02748_c0: (3S)-3-Methyl-2-oxopentanoate carboxy-lyase | H+ + 3MOP => CO2 + 2-Methylbutanal | cytosol | 4.1.1.72 | - | -
rxn02996_c0: 4-Hydroxyphenylethanol:NAD+ oxidoreductase | NAD + Tyrosol <=> H+ + NADH + 4-Hydroxyphenylacetaldehyde | cytosol | 1.1.1.90 | NZ_CP016211_1_3667514_3666414 | -
rxn03062_c0: 3-Isopropylmalate:NAD+ oxidoreductase | NAD + 3-Isopropylmalate <=> H+ + NADH + 2-isopropyl-3-oxosuccinate | cytosol | 1.1.1.85 | NZ_CP016211_1_10545738_10544680 | -
rxn03282_c0: rxn03282 | NAD + 5beta-Cholestane-3alpha,7alpha,26-triol <=> H+ + NADH + 3alpha,7alpha-Dihydroxy-5beta-cholestan-26-al | cytosol | 1.1.1.1 | NZ_CP016211_1_3667514_3666414 | -
rxn03333_c0: 3,4-Dihydroxyphenylethyleneglycol:NAD+ oxidoreductase | NAD + 3,4-Dihydroxyphenylethyleneglycol <=> H+ + NADH + 3,4-Dihydroxymandelaldehyde | cytosol | 1.1.1.1 | NZ_CP016211_1_3667514_3666414 | -
rxn03955_c0: 3-Methylbutanol:NAD(P) oxidoreductase | NAD + Isoamyl alcohol <=> H+ + NADH + 3-Methylbutanal | cytosol | 1.1.1.1 | NZ_CP016211_1_3667514_3666414 | -
rxn04092_c0: D-alanine:oxygen oxidoreductase (deaminating) | H2O + O2 + D-Alanine => Pyruvate + H2O2 + NH3 | cytosol | 1.4.3.19 | - | -
rxn00011_c0: pyruvate:thiamin diphosphate acetaldehydetransferase (decarboxylating) | Pyruvate + H+ + TPP => CO2 + 2-Hydroxyethyl-ThPP | cytosol | 2.2.1.6, 4.1.3.18 | NZ_CP016211_1_260773_261744 and (NZ_CP016211_1_3963416_3965014 or NZ_CP016211_1_9022750_9021158) | -
rxn04093_c0: sarcosine:oxygen oxidoreductase (deaminating) | H2O + O2 + Sarcosine => H2O2 + Glyoxalate + Methanamine | cytosol | 1.4.3.19 | - | -
rxn04094_c0: N-ethylglycine:oxygen oxidoreductase (deaminating) | H2O + O2 + N-Ethylglycine => H2O2 + Glyoxalate + Ethylamine | cytosol | 1.4.3.19 | - | -
rxn04726_c0: 1-hydroxymethylnaphthalene:NAD+ oxidoreductase | NAD + 1-Naphthalenemethanol <=> H+ + NADH + 1-Naphthaldehyde | cytosol | 1.1.1.1 | NZ_CP016211_1_3667514_3666414 | -
rxn04736_c0: (2-naphthyl)methanol:NAD+ oxidoreductase | NAD + (2-Naphthyl)methanol <=> H+ + NADH + 2-Naphthaldehyde | cytosol | 1.1.1.1 | NZ_CP016211_1_3667514_3666414 | -
rxn04908_c0: Trichloroethanol:NAD+ oxidoreductase | H+ + NADH + Chloral hydrate => H2O + NAD + Trichloroethanol | cytosol | 1.1.1.1 | NZ_CP016211_1_3667514_3666414 | -
rxn11245_c0: 3-isopropylmalate dehydrogenase | NAD + 3-Isopropylmalate => CO2 + NADH + 4MOP | cytosol | 1.1.1.85 | NZ_CP016211_1_10545738_10544680 | -
rxn11809_c0: alcophosphamide:NAD+ oxidoreductase | H+ + NADH + Aldophosphamide <=> NAD + Alcophosphamide | cytosol | 1.1.1.1 | NZ_CP016211_1_3667514_3666414 | -
rxn11834_c0: 2-phenyl-1,3-propanediol monocarbamate:NAD+ oxidoreductase | NAD + 2-Phenyl-1,3-propanediol monocarbamate <=> H+ + NADH + 3-Carbamoyl-2-phenylpropionaldehyde | cytosol | 1.1.1.1 | NZ_CP016211_1_3667514_3666414 | -
rxn11838_c0: 4-hydroxy-5-phenyltetrahydro-1,3-oxazin-2-one:NAD+ oxidoreductase | NAD + 4-Hydroxy-5-phenyltetrahydro-1,3-oxazin-2-one <=> H+ + NADH + 5-Phenyl-1,3-oxazinane-2,4-dione | cytosol | 1.1.1.1 | NZ_CP016211_1_3667514_3666414 | -
rxn14054_c0: trans-3-Chloro-2-propene-1-ol:NAD+ oxidoreductase | NAD + trans-3-Chloro-2-propene-1-ol <=> H+ + NADH + 3-Chloroallyl aldehyde | cytosol | 1.1.1.1 | NZ_CP016211_1_3667514_3666414 | -
rxn14089_c0: cis-3-Chloro-2-propene-1-ol:NAD+ oxidoreductase | NAD + cis-3-Chloro-2-propene-1-ol <=> H+ + NADH + cis-3-Chloroallyl aldehyde | cytosol | 1.1.1.1 | NZ_CP016211_1_3667514_3666414 | -
rxn23045_c0: glycine oxidase | O2 + Glycine => H+ + H2O2 + Iminoglycine | cytosol | 1.4.3.19 | - | -